Pathway: Mismatch repair - Macrococcus bovicus
KEGG pathway mboc03430
Organism: Macrococcus bovicus (Prokaryotes > Bacteria > Bacilli > Macrococcus)
Derived from the reference map by orthology, which does not show that the pathway is active here.
Only part of this genome's gene assignments is listed here.
Class: Genetic Information Processing > Replication and repair

[Genes]
  ligA (QSV55_09475): DNA ligase (NAD+) [K01972; EC 6.5.1.2]
  dnaN (QSV55_00430): DNA polymerase III subunit beta [K02338; EC 2.7.7.7]
  holA (QSV55_06720): DNA polymerase III subunit delta [K02340; EC 2.7.7.7]
  dnaX (QSV55_11170): DNA polymerase III subunit gamma/tau [K02343; EC 2.7.7.7]
  mutS (QSV55_05325): DNA mismatch repair protein MutS [K03555]
  mutL (QSV55_05330): DNA mismatch repair protein MutL [K03572]
  xseA (QSV55_06350): exodeoxyribonuclease VII large subunit [K03601; EC 3.1.11.6]
  xseB (QSV55_06345): exodeoxyribonuclease VII small subunit [K03602; EC 3.1.11.6]
  recJ (QSV55_06945): single-stranded-DNA-specific exonuclease [K07462; EC 3.1.-.-]
